A pathway in Equus caballus.

Interactions:
- IL7R leads to JAK1 {Y1035, Y1034}
- IL7R leads to STAT5B {Y699} + STAT5A {Y694}
- JAK1 {Y1035, Y1034} -- JAK2 {Y570, Y1008, Y1007} + MAP2K1 {S218, S222} + STAT1 {Y701}
- STAT5B {Y699} leads to STAT5B {Y699} (dashed line)
- CRLF2 leads to JAK2 {Y570, Y1008, Y1007}
- CRLF2 leads to NFKBIA {P} + (TEC {Y519}, SRC {Y419}, YES1 {Y426}, LCK {Y394}, BTK {Y551}, FES {Y713}, HCK {T412, Y411}, FYN {Y420}, LYN {Y397}) + MAPK14 {Y182, T180} + MAPK8 {Y185, T183} + PTPN11 {Y542} (dashed line)
- PTPN11 {Y542} leads to GAB2 {P}
- (TEC {Y519}, SRC {Y419}, YES1 {Y426}, LCK {Y394}, BTK {Y551}, FES {Y713}, HCK {T412, Y411}, FYN {Y420}, LYN {Y397}) leads to Cell proliferation (dashed line)
- PI3K leads to AKT1 {T308, S473} (dashed line)
- PI3K leads to MAPK1 {Y187, T185} (dashed line)
- AKT1 {T308, S473} leads to MTORC1 (dashed line)
- MTORC1 leads to EIF4EBP1 {T70} (dashed line)
- MTORC1 leads to RPS6 {S236} (dashed line)
- EIF4EBP1 {T70} -- RPS6 {S236} + Proliferation of pre-ALL cells
- MAP2K2 {S226} leads to MAPK1 {Y187, T185} (dashed line)
- STAT3 {Y705, S727} leads to STAT3 {Y705, S727} (dashed line)
- STAT3 {Y705, S727} -> CCL11 RNA (transcription/translation)
- STAT3 {Y705, S727} -> CXCL8 RNA (transcription/translation) (this step -> IL6 RNA (transcription/translation); this step -> MYC RNA (transcription/translation))
- STAT5A {Y694} leads to STAT5A {Y694} (dashed line)
- STAT5A {Y694} -> IL2RA RNA (transcription/translation)
- STAT5A {Y694} -> CISH RNA (transcription/translation)
- STAT5A {Y694} leads to Proliferation of pre-ALL cells (dashed line)
- RELA <-> NFKB2 (also taking part, side not shown in the drawing: NFKB1, RELB; with NFKBIA {P})
- RELA leads to RELA (dashed line)
- NFKB2 leads to NFKB2 (dashed line)
- NFKB1 leads to RELB
- NFKB1 leads to NFKB1 (dashed line)
- RELB leads to RELB (dashed line)
- RELB -> TNFSF4 RNA (transcription/translation)
- TNFSF4 RNA leads to Dentritic cell-mediated Th2 response (dashed line)
- Dentritic cell-mediated Th2 response leads to Airway inflammatory response (dashed line)
- MAPK3 {T202, Y204, T207} -- MAPK9 {T183, Y185} + Survival and chemotaxis of eosinophils (with MAPK14 {Y182, T180})
- Survival and chemotaxis of eosinophils leads to Airway inflammatory response (dashed line)

Also drawn, without a connecting line: SRC {Y419}; YES1 {Y426}; LCK {Y394}; LYN {Y397}; FYN {Y420}; HCK {T412, Y411}; FES {Y713}; TEC {Y519}; BTK {Y551}

Genes and proteins (44): MAP2K2, MAPK3, TSLP, CRLF2, STAT1, STAT3, STAT4, MAPK1, PTPN11, JAK2, JAK1, IL7R, MAP2K1, MAPK14, NFKBIA, RELB, RELA, NFKB1, NFKB2, MAPK8, TEC, RPS6, EIF4EBP1, AKT1, GAB2, STAT6, SRC, STAT5B, STAT5A, CCL11, MAPK9, MYC, CXCL8, IL2RA, IL6, CISH, TNFSF4, YES1, LCK, BTK, FES, HCK, FYN, LYN

Pathway name: Thymic stromal lymphopoietin (TSLP) signaling
Equus caballus pathway, WikiPathways WP2203
This pathway was inferred from Homo sapiens pathway WP2203.gpml (WP2203_r137696) with a 92.0% conversion rate.
Classified as: interleukin-2 family mediated signaling pathway; cytokine mediated signaling pathway; Jak-Stat signaling pathway

Thymic stromal lymphopoietin (TSLP) is an IL-7-like cytokine involved in regulation of a broad spectrum of biological processes. The TSLP receptor complex consists of the IL-7 receptor alpha subunit and its unique TSLPR subunit (gene symbol CRLF2). TSLP can be secreted by epithelial cells upon pathogen stimulation. TSLP can also activate dendritic cells, CD4+ T cells and CD8+ T cells. TSLP not only activate the JAK/STAT pathway but also induce phosphorylation of other signaling molecules including PI3K/Akt, ERK1/2 and JNKs. Aberrant TSLP signaling is implicated in a number of the development of diseases, including asthma, atopic dermatitis, eosinophilic eosophagitis and acute lymphoid leukemia. 
Description source: NetPath

Proteins on this pathway have targeted assays available via the CPTAC Assay Portal.

Diagram labels: Cell proliferation Anti-apoptosis Dentritic cell migration Invasion of trophoblasts Airway inflammatory response